Organism: Falcunculus frontatus. Proteins placed by automatic annotation (unreviewed entries).

Member: heparosan-N-sulfate-glucuronate 5-epimerase (EC 5.1.3.17). Genes: Glce (FALFRO_R13282, A0A7K6LQ86)
  [heparosan-N-sulfate](n) = [heparan-N-sulfate](n) [RHEA:20197]
Member: [heparan sulfate]-glucosamine N-sulfotransferase (EC 2.8.2.8). Genes: Ndst1 (FALFRO_R06069, A0A7K6LAY0)
  alpha-D-glucosaminyl-[heparan sulfate](n) + 3'-phosphoadenylyl sulfate = N-sulfo-alpha-D-glucosaminyl-[heparan sulfate](n) + adenosine 3',5'-bisphosphate + 2 H(+) [RHEA:21980]
Other members. Genes: Ndst2 (FALFRO_R10744, A0A7K6LEH3), Ndst4 (FALFRO_R03262, A0A7K6LQT8)

Pathway: heparin biosynthesis (glycan metabolism) in Falcunculus frontatus.
